MapMan bin: Solute transport > carrier-mediated transport > BART superfamily > BASS family > small solute transporter (BASS)
Species: Schrenkiella parvula
Database: MapMan bin assignment (PLAZA 5.0)
Identifier: 24.2.5.1.2
Parent bin: Solute transport > carrier-mediated transport > BART superfamily > BASS family

Genes assigned to this bin (1):
- Sp5g06340
